Organism: Spirosoma linguale DSM 74. Proteins placed by automatic annotation (unreviewed entries).

Member: anhydro-N-acetylmuramic acid kinase (EC 2.7.1.170). Genes: anmK (Slin_5693, D2QS76)
  1,6-anhydro-N-acetyl-beta-muramate + ATP + H2O = N-acetyl-D-muramate 6-phosphate + ADP + H(+) [RHEA:24952]

Pathway: 1,6-anhydro-N-acetylmuramate degradation (amino-sugar metabolism) in Spirosoma linguale DSM 74.
